L-leucine biosynthesis in Sphingobium wenxiniae LL03

Class: Amino-acid biosynthesis. Proteins placed by automatic annotation (unreviewed entries).

Sub-pathway: L-leucine from 3-methyl-2-oxobutanoate
Step 1 of 4: 2-isopropylmalate synthase (EC 2.3.3.13). Genes: leuA (L485_04600, T0GVK6)
  3-methyl-2-oxobutanoate + acetyl-CoA + H2O = (2S)-2-isopropylmalate + CoA + H(+) [RHEA:21524]
Step 2 of 4: 3-isopropylmalate dehydratase (EC 4.2.1.33). Genes: leuC (L485_23670, T0G8U9), leuD (L485_23660, T0HCF7)
  (2R,3S)-3-isopropylmalate = (2S)-2-isopropylmalate [RHEA:32287]
Step 3 of 4: 3-isopropylmalate dehydrogenase (EC 1.1.1.85). Genes: leuB (L485_21235, T0GBK5)
  (2R,3S)-3-isopropylmalate + NAD(+) = 4-methyl-2-oxopentanoate + CO2 + NADH [RHEA:32271]
Step 4 of 4: branched-chain-amino-acid transaminase (EC 2.6.1.42). Genes: L485_07715 (T0HSW7)
  L-leucine + 2-oxoglutarate = 4-methyl-2-oxopentanoate + L-glutamate [RHEA:18321]
  L-isoleucine + 2-oxoglutarate = (S)-3-methyl-2-oxopentanoate + L-glutamate [RHEA:24801]
  L-valine + 2-oxoglutarate = 3-methyl-2-oxobutanoate + L-glutamate [RHEA:24813]
